jasmonoyl-L-isoleucine inactivation

Organism: Hordeum vulgare subsp. vulgare
Source: BarleyCyc enzyme list, placed on PMN pathways by enzyme name (computationally predicted pathway/genome database)

Reaction steps:
1. (+)-7-epi-jasmonoyl-L-isoleucine + NADPH + dioxygen + H+ => (+)-7-epi-12-hydroxyjasmonoyl-L-isoleucine + NADP+ + H2O (EC 1.14.13; RXN-12421)
   no enzyme is linked to this step in the database
2. (+)-7-epi-12-hydroxyjasmonoyl-L-isoleucine + a reduced [NADPH-hemoprotein reductase] + dioxygen => (+)-7-epi-12-oxojasmonoyl-L-isoleucine + an oxidized [NADPH-hemoprotein reductase] + 2 H2O (RXN-18479)
   no enzyme is linked to this step in the database
3. (+)-7-epi-12-oxojasmonoyl-L-isoleucine + a reduced [NADPH-hemoprotein reductase] + dioxygen => (+)-7-epi-12-hydroxy-12-oxojasmonoyl-L-isoleucine + H2O + an oxidized [NADPH-hemoprotein reductase] + H+ (RXN-18480)
   no enzyme is linked to this step in the database
4. (+)-7-epi-12-hydroxyjasmonoyl-L-isoleucine + H2O => cis-tuberonic acid + L-isoleucine (EC 3.5.1.127; RXN-18481)
   enzyme: jasmonoyl-L-isoleucine hydrolase, encoded by HORVU.MOREX.r3.3HG0283770, HORVU.MOREX.r3.2HG0182440, HORVU.MOREX.r3.2HG0182450, HORVU.MOREX.r3.7HG0730040, HORVU.MOREX.r3.3HG0266000
   follows step 1
5. UDP-α-D-glucose + cis-tuberonic acid => cis-tuberonic acid glucoside + UDP + H+ (EC 2.4.1.-; RXN-18482)
   no enzyme is linked to this step in the database
6. tuberonic acid + 3'-phosphoadenylyl-sulfate => adenosine 3',5'-bisphosphate + a 12-hydroxyjasmonate sulfate + H+ (EC 2.8.2; RXN-10451)
   enzyme: 12-hydroxyjasmonate sulfotransferase, encoded by HORVU.MOREX.r3.2HG0208280
   follows step 4

Genes (6): HORVU.MOREX.r3.3HG0283770, HORVU.MOREX.r3.2HG0182440, HORVU.MOREX.r3.2HG0182450, HORVU.MOREX.r3.7HG0730040, HORVU.MOREX.r3.3HG0266000, HORVU.MOREX.r3.2HG0208280

Identifier: PWY-7859
Pathway class: Metabolite Inactivation
Linked pathways: (+)-7-epi-jasmonoyl-L-isoleucine -> jasmonoyl-amino acid conjugates biosynthesis I
Expected taxonomic range: Viridiplantae
Expected taxonomic range: Viridiplantae
References: PMID 27459369, 17995915, 21576464, 25210037, 24467969, 12637544

Summary (from the reference record of this pathway):
Jasmonates, including the conjugate jasmonoyl-L-isoleucine (JA-ILe), are an important class of compounds, related to jasmonic acid, found in many, if not all, plant species. These compounds may participate in a number of biological processes including resistance to herbivores and some pathogens, senescence, reproductive development, and protection against ozone [PMID 16807821, 17513307, 19025383]. The hormonal action of jasmonate is controlled by the precise balance between its biosynthesis and inactivation. One of the main inactivation pathways is the oxidation of jasmonoyl-L-isoleucine at the C-12 position. Three successive oxidation steps, catalyzed by cytochromes P450 CYP94B3 and CYP94C1, can convert the compound to (+)-7-epi-12-hydroxyjasmonoyl-L-isoleucine (12-OHJA), (+)-7-epi-12-oxojasmonoyl-L-isoleucine and (+)-7-epi-12-hydroxy-12-oxojasmonoyl-L-isoleucine [PMID 22215670, 26164240]. The biological role of 12-OHJA is ambiguous. It has been shown to induce tuber formation in potatoes. It appears not to effect root growth and germination in tomato [PMID 17995915], although it does prompt distinct sets of transcriptional changes in that plant [PMID 17995915]. 12OH-JA-Ile is less effective than JA-Ile in promoting COI1-JAZ interaction, although it still maintains some activity as a receptor ligand [PMID 21576464]. 12COOH-JA-Ile, on the other hand, is completely inactive in promoting COI1-JAZ interaction [PMID 25210037]. A branching point exists at the level of (+)-7-epi-12-hydroxyjasmonoyl-L-isoleucine due to the action of hydrolases encoded by the ILL4 and ILL6 genes, which liberate the isoleucyl group, generating cis-tuberonic acid, which so far appears to be inactive. cis-tuberonic acid is known to be sulfated into a 12-hydroxyjasmonate sulfate (12-OHJA) [PMID 17995915] and glucosylated into cis-tuberonic acid glucoside [PMID 24467969]. No biological activity has been attributed to the sulfated 12-OHJA derivative. Unlike methyl JA, a 12-hydroxyjasmonate sulfate does not inhibit germination or root elongation in tomato seedlings [PMID 17995915]. Its fate is also not clear, but it is not likely to be a hydrolyzable storage form of hydroxyjasmonate because the Arabidopsis genome is not predicted to encode sulfatases [PMID 12637544].
